Organism: Panicum hallii
Source: MapMan bin assignment (PLAZA 5.0)

Genes assigned to this bin (2):
- Pahal.3G015600
- Pahal.8G016500

MapMan bin: DNA damage response > homologous recombination repair (HR) > Smc5-Smc6 complex > NSE1-NSE3-NSE4 subcomplex > ubiquitin ligase component NSE1
Identifier: 14.3.6.2.2
Parent bin: DNA damage response > homologous recombination repair (HR) > Smc5-Smc6 complex > NSE1-NSE3-NSE4 subcomplex
